Urea cycle in Orbilia oligospora ATCC 24927

Class: Nitrogen metabolism. Proteins placed by automatic annotation (unreviewed entries).

Sub-pathway: L-ornithine and urea from L-arginine
Step 1 of 1: arginase (EC 3.5.3.1). Genes: AOL_s00083g426 (G1XHE5)
  L-arginine + H2O = urea + L-ornithine [RHEA:20569]
